Organism: Dioscorea dumetorum
Source: MapMan bin assignment (PLAZA 5.0)

Genes assigned to this bin (2):
- DDU882G0001
- DDU407G0459

MapMan bin: Protein translocation > chloroplast > thylakoid membrane SRP insertion system > SRP43-SRP54 transit complex > component cpSRP43
Identifier: 23.1.7.3.1
Parent bin: Protein translocation > chloroplast > thylakoid membrane SRP insertion system > SRP43-SRP54 transit complex
